Porphyrin metabolism - Rubrobacter tropicus
KEGG pathway rub00860
Organism: Rubrobacter tropicus (Prokaryotes > Bacteria > Actinomycetota > Rubrobacter)
Projected from a reference pathway through KEGG orthologs, so not all of it need apply to this organism.
Class: Metabolism > Metabolism of cofactors and vitamins

Porphyrins are a group of chemical compounds with the backbone ring structure consisting of four linked pyrrole units. Metal complexes of porphyrins, as well as those of corrinoids with the one-carbon shorter ring structure, play important biological roles. They include iron-containing heme, magnesium-containing chlorophyll, nickel-containing coenzyme F430 and cobalt-containing cobamide (such as vitamin B12 coenzyme) as shown in this map.

## Cobalamin biosynthesis, anaerobic, uroporphyrinogen III => sirohydrochlorin => cobyrinate a,c-diamide (module M00924, partly present)
1. Uroporphyrinogen III => Precorrin 2. 2 S-Adenosyl-L-methionine + Uroporphyrinogen III <=> 2 S-Adenosyl-L-homocysteine + Precorrin 2 (R03194, EC 2.1.1.107). Catalysed by uroporphyrinogen III methyltransferase / synthase: cobA (GBA63_12670).
2. Precorrin 2 => Sirohydrochlorin. Precorrin 2 + NAD+ <=> Sirohydrochlorin + NADH + H+ (R03947, EC 1.3.1.76). Catalysed by precorrin-2 dehydrogenase: GBA63_12685.
3. Sirohydrochlorin => Cobalt-sirohydrochlorin. Sirohydrochlorin + Cobalt ion <=> Cobalt-sirohydrochlorin + 2 H+ (R05807, EC 4.99.1.3). Catalysed by sirohydrochlorin cobaltochelatase: GBA63_05965.
4. Cobalt-sirohydrochlorin => Cobalt-factor III. Cobalt-sirohydrochlorin + S-Adenosyl-L-methionine <=> Cobalt-factor III + S-Adenosyl-L-homocysteine (R05808, EC 2.1.1.151). Catalysed by precorrin-2/cobalt-factor-2 C20-methyltransferase: cobI (GBA63_05930).
5. Cobalt-factor III => Cobalt-precorrin 4. S-Adenosyl-L-methionine + Cobalt-factor III + Reduced acceptor <=> S-Adenosyl-L-homocysteine + Cobalt-precorrin 4 + Acceptor (R11580, EC 2.1.1.272). Catalysed by cobalt-precorrin 5A hydrolase / cobalt-factor III methyltransferase / precorrin-3B C17-methyltransferase: cobJ (GBA63_05950).
6. Cobalt-precorrin 4 => Cobalt-precorrin 5A. Cobalt-precorrin 4 + S-Adenosyl-L-methionine <=> Cobalt-precorrin 5A + S-Adenosyl-L-homocysteine (R05810, EC 2.1.1.271). Catalysed by precorrin-4/cobalt-precorrin-4 C11-methyltransferase: cobM (GBA63_05935).
7. Cobalt-precorrin 5A => Cobalt-precorrin 5B. Cobalt-precorrin 5A + H2O <=> Cobalt-precorrin 5B + Acetaldehyde (R07772, EC 3.7.1.12). Catalysed by cobalt-precorrin 5A hydrolase / cobalt-factor III methyltransferase / precorrin-3B C17-methyltransferase: cobJ.
8. Cobalt-precorrin 5B => Cobalt-precorrin 6. Cobalt-precorrin 5B + S-Adenosyl-L-methionine <=> Cobalt-precorrin 6 + S-Adenosyl-L-homocysteine (R07773, EC 2.1.1.195). Catalysed by cobalt-precorrin-5B (C1)-methyltransferase: GBA63_05940.
9. Cobalt-precorrin 6 => Cobalt-dihydro-precorrin 6. Reaction R05812. No gene is listed for this step.
10. Cobalt-dihydro-precorrin 6 => Cobalt-precorrin 7. Cobalt-dihydro-precorrin 6 + S-Adenosyl-L-methionine <=> Cobalt-precorrin 7 + S-Adenosyl-L-homocysteine + CO2 (R07774, EC 2.1.1.196). Catalysed by precorrin-6B C5,15-methyltransferase / cobalt-precorrin-6B C5,C15-methyltransferase: cbiE (GBA63_05945).
11. Cobalt-precorrin 7 => Cobalt-precorrin 8. Cobalt-precorrin 7 + S-Adenosyl-L-methionine <=> Cobalt-precorrin 8 + S-Adenosyl-L-homocysteine (R07775, EC 2.1.1.289). Catalysed by precorrin-6B C5,15-methyltransferase / cobalt-precorrin-6B C5,C15-methyltransferase: cbiE.
12. Cobalt-precorrin 8 <=> Cobyrinate (R05814, EC 5.4.99.60). Catalysed by precorrin-8X/cobalt-precorrin-8 methylmutase: GBA63_05960.
13. Cobyrinate => Cob(II)yrinate a,c diamide. Cobyrinate + 2 L-Glutamine + 2 ATP + 2 H2O <=> Cob(II)yrinate a,c diamide + 2 L-Glutamate + 2 ADP + 2 Orthophosphate (R05815, EC 6.3.5.11). Catalysed by cobyrinic acid a,c-diamide synthase: GBA63_05925.

## Cobalamin biosynthesis, cobyrinate a,c-diamide => cobalamin (module M00122, partly present)
1. Cob(II)yrinate a,c diamide => Adenosyl cobyrinate a,c diamide. 2 ATP + 2 Cob(II)yrinate a,c diamide + [Reduced NADPH---hemoprotein reductase] <=> 2 Triphosphate + 2 Adenosyl cobyrinate a,c diamide + [Oxidized NADPH---hemoprotein reductase] (R12184, EC 2.5.1.17). Catalysed by cob(I)alamin adenosyltransferase: GBA63_21215; cob(I)alamin adenosyltransferase: cobO (GBA63_05920).
2. Adenosyl cobyrinate a,c diamide => Adenosyl cobyrinate hexaamide. Adenosyl cobyrinate a,c diamide + 4 L-Glutamine + 4 ATP + 4 H2O <=> Adenosyl cobyrinate hexaamide + 4 L-Glutamate + 4 Orthophosphate + 4 ADP (R05225, EC 6.3.5.10). Catalysed by adenosylcobyric acid synthase: GBA63_05900.
3. Adenosyl cobyrinate hexaamide => Adenosyl cobinamide. ATP + Adenosyl cobyrinate hexaamide + (R)-1-Aminopropan-2-ol <=> ADP + Orthophosphate + Adenosyl cobinamide (R07302, EC 6.3.1.10). Catalysed by adenosylcobinamide-phosphate synthase: cobD (GBA63_09270).
4. Adenosyl cobinamide => Adenosyl cobinamide phosphate. Adenosyl cobinamide + ATP <=> Adenosyl cobinamide phosphate + ADP (R05221, EC 2.7.1.156). Catalysed by adenosylcobinamide kinase / adenosylcobinamide-phosphate guanylyltransferase: GBA63_09280. Alternatively: Adenosyl cobinamide + GTP <=> Adenosyl cobinamide phosphate + GDP (R06558, EC 2.7.1.156). Catalysed by adenosylcobinamide kinase / adenosylcobinamide-phosphate guanylyltransferase: GBA63_09280.
  Alternative to steps 3-4: Adenosyl cobyrinate hexaamide => Adenosyl cobinamide phosphate. Adenosyl cobyrinate hexaamide + D-1-Aminopropan-2-ol O-phosphate + ATP <=> Adenosyl cobinamide phosphate + ADP + Orthophosphate (R06529, EC 6.3.1.10). Catalysed by adenosylcobinamide-phosphate synthase: cobD.
5. Adenosyl cobinamide phosphate => Adenosine-GDP-cobinamide. Adenosyl cobinamide phosphate + GTP <=> Adenosine-GDP-cobinamide + Diphosphate (R05222, EC 2.7.7.62). Catalysed by adenosylcobinamide kinase / adenosylcobinamide-phosphate guanylyltransferase: GBA63_09280.
6. New starting compound: Dimethylbenzimidazole => N1-(5-Phospho-alpha-D-ribosyl)-5,6-dimethylbenzimidazole. Nicotinate D-ribonucleotide + Dimethylbenzimidazole <=> Nicotinate + N1-(5-Phospho-alpha-D-ribosyl)-5,6-dimethylbenzimidazole + H+ (R04148, EC 2.4.2.21). Catalysed by nicotinate-nucleotide--dimethylbenzimidazole phosphoribosyltransferase: cobT (GBA63_05970).
7. N1-(5-Phospho-alpha-D-ribosyl)-5,6-dimethylbenzimidazole => alpha-Ribazole. Reaction R04594. No gene is listed for this step.
8. Adenosine-GDP-cobinamide + alpha-Ribazole => Cobamide coenzyme. Cobamide coenzyme + GMP <=> Adenosine-GDP-cobinamide + alpha-Ribazole (R05223, EC 2.7.8.26). Catalysed by adenosylcobinamide-GDP ribazoletransferase: GBA63_09285.

## Cobalamin biosynthesis, aerobic, uroporphyrinogen III => precorrin 2 => cobyrinate a,c-diamide (module M00925, partly present)
1. Uroporphyrinogen III => Precorrin 2. Reaction R03194 (cobA), as in step 1 of module M00924.
2. Precorrin 2 => Precorrin 3A. S-Adenosyl-L-methionine + Precorrin 2 <=> S-Adenosyl-L-homocysteine + Precorrin 3A + H+ (R03948, EC 2.1.1.130). Catalysed by precorrin-2/cobalt-factor-2 C20-methyltransferase: cobI.
3. Precorrin 3A => Precorrin 3B. Reaction R05217. No gene is listed for this step.
4. Precorrin 3B => Precorrin 4. S-Adenosyl-L-methionine + Precorrin 3B <=> S-Adenosyl-L-homocysteine + Precorrin 4 (R05180, EC 2.1.1.131). Catalysed by cobalt-precorrin 5A hydrolase / cobalt-factor III methyltransferase / precorrin-3B C17-methyltransferase: cobJ.
5. Precorrin 4 => Precorrin 5. S-Adenosyl-L-methionine + Precorrin 4 <=> S-Adenosyl-L-homocysteine + Precorrin 5 (R05181, EC 2.1.1.133). Catalysed by precorrin-4/cobalt-precorrin-4 C11-methyltransferase: cobM.
6. Precorrin 5 => Precorrin 6X. Reaction R05219. No gene is listed for this step.
7. Precorrin 6X => Precorrin 6Y. Reaction R05150. No gene is listed for this step.
8. Precorrin 6Y => Precorrin 8X. 2 S-Adenosyl-L-methionine + Precorrin 6Y <=> 2 S-Adenosyl-L-homocysteine + Precorrin 8X + CO2 (R05149, EC 2.1.1.132). Catalysed by precorrin-6B C5,15-methyltransferase / cobalt-precorrin-6B C5,C15-methyltransferase: cbiE.
9. Precorrin 8X <=> Hydrogenobyrinate (R05177, EC 5.4.99.61). Catalysed by precorrin-8X/cobalt-precorrin-8 methylmutase: GBA63_05960.
10. Hydrogenobyrinate => Hydrogenobyrinate a,c diamide. Hydrogenobyrinate + 2 L-Glutamine + 2 ATP + 2 H2O <=> Hydrogenobyrinate a,c diamide + 2 Orthophosphate + 2 L-Glutamate + 2 ADP (R05224, EC 6.3.5.9). Catalysed by cobyrinic acid a,c-diamide synthase: GBA63_05925.
11. Hydrogenobyrinate a,c diamide => Cob(II)yrinate a,c diamide. Hydrogenobyrinate a,c diamide + Cobalt ion + ATP + H2O <=> Cob(II)yrinate a,c diamide + Orthophosphate + ADP + H+ (R05227, EC 6.6.1.2). Catalysed by cobaltochelatase CobN: cobN (GBA63_05905).

## Siroheme biosynthesis, glutamyl-tRNA => siroheme (module M00846, partly present)
1. L-Glutamyl-tRNA(Glu) => (S)-4-Amino-5-oxopentanoate. L-Glutamyl-tRNA(Glu) + NADPH + H+ <=> (S)-4-Amino-5-oxopentanoate + tRNA(Glu) + NADP+ (R04109, EC 1.2.1.70). Catalysed by glutamyl-tRNA reductase: GBA63_12680.
2. (S)-4-Amino-5-oxopentanoate => 5-Aminolevulinate. 5-Aminolevulinate <=> (S)-4-Amino-5-oxopentanoate (R02272, EC 5.4.3.8). Catalysed by glutamate-1-semialdehyde 2,1-aminomutase: hemL (GBA63_12590), GBA63_16400.
3. 5-Aminolevulinate => Porphobilinogen. 2 5-Aminolevulinate <=> Porphobilinogen + 2 H2O (R00036, EC 4.2.1.24). Catalysed by porphobilinogen synthase: hemB (GBA63_12660).
4. Porphobilinogen => Hydroxymethylbilane. 4 Porphobilinogen + H2O <=> Hydroxymethylbilane + 4 Ammonia (R00084, EC 2.5.1.61). Catalysed by hydroxymethylbilane synthase: hemC (GBA63_12675).
5. Hydroxymethylbilane => Uroporphyrinogen III. Hydroxymethylbilane <=> Uroporphyrinogen III + H2O (R03165, EC 4.2.1.75). Catalysed by uroporphyrinogen III methyltransferase / synthase: cobA.
6. Uroporphyrinogen III => Precorrin 2. Reaction R03194 (cobA), as in step 1 of module M00924.
7. Precorrin 2 => Sirohydrochlorin. Reaction R03947 (GBA63_12685), as in step 2 of module M00924.
8. Sirohydrochlorin => Siroheme. Reaction R02864. No gene is listed for this step.

## Further reactions
  L-Glutamate => L-Glutamyl-tRNA(Glu). tRNA(Glu) + L-Glutamate + ATP <=> L-Glutamyl-tRNA(Glu) + Diphosphate + AMP (R05578, EC 6.1.1.17). Catalysed by glutamyl-tRNA synthetase: GBA63_14310, GBA63_21250.
  Siroheme => 12,18-Didecarboxysiroheme. Siroheme <=> 12,18-Didecarboxysiroheme + 2 CO2 (R12000, EC 4.1.1.111). Catalysed by siroheme decarboxylase: GBA63_01415.
  Cob(I)yrinate a,c diamide => Adenosyl cobyrinate a,c diamide. Cob(I)yrinate a,c diamide + ATP <=> Adenosyl cobyrinate a,c diamide + Triphosphate (R05220, EC 2.5.1.17). Catalysed by cob(I)alamin adenosyltransferase: GBA63_21215; cob(I)alamin adenosyltransferase: cobO.
  Protoporphyrin => Magnesium protoporphyrin. ATP + Protoporphyrin + Magnesium cation + H2O <=> ADP + Orthophosphate + Magnesium protoporphyrin + 2 H+ (R03877, EC 6.6.1.1). Catalysed by magnesium chelatase subunit D: GBA63_05915.
  Protochlorophyllide => Chlorophyllide. Chlorophyllide + Oxidized ferredoxin + 2 ADP + 2 Orthophosphate <=> Protochlorophyllide + Reduced ferredoxin + 2 ATP + 2 H2O (R06282, EC 1.3.7.7). Catalysed by light-independent protochlorophyllide reductase subunit N: GBA63_15425; light-independent protochlorophyllide reductase subunit B: GBA63_15430.
  Fe2+ => Fe3+. Oxygen + 4 Fe2+ + 4 H+ <=> 4 Fe3+ + 2 H2O (R00078, EC 1.16.3.1). Catalysed by bacterioferritin: GBA63_08060; multicopper oxidase: GBA63_18725, GBA63_18925, GBA63_20185.
  Heme => 5-Oxo-delta-bilirubin + Fe2+. Heme + 5 Reduced acceptor + 4 Oxygen <=> 5-Oxo-delta-bilirubin + Fe2+ + Formaldehyde + 5 Acceptor + 4 H2O (R10468, EC 1.14.99.48). Catalysed by heme oxygenase (staphylobilin-producing): GBA63_09020.
  Cob(I)alamin => Cobamide coenzyme. ATP + Cob(I)alamin <=> Triphosphate + Cobamide coenzyme (R01492, EC 2.5.1.17). Catalysed by cob(I)alamin adenosyltransferase: GBA63_21215; cob(I)alamin adenosyltransferase: cobO.
  L-Threonine O-3-phosphate => D-1-Aminopropan-2-ol O-phosphate. L-Threonine O-3-phosphate <=> D-1-Aminopropan-2-ol O-phosphate + CO2 (R06530, EC 4.1.1.81). Catalysed by threonine-phosphate decarboxylase: GBA63_09275.
  Cobinamide => Adenosyl cobinamide. ATP + Cobinamide <=> Triphosphate + Adenosyl cobinamide (R07268, EC 2.5.1.17). Catalysed by cob(I)alamin adenosyltransferase: GBA63_21215; cob(I)alamin adenosyltransferase: cobO.

## Other genes on the map
  [EC:6.6.1.1]
